Cellular respiration > glycolysis > cytosolic glycolysis > phosphoglycerate kinase
Cucumis sativus, MapMan bin assignment (MapMan store resource 536)

Identifier: 2.1.1.5
Parent bin: Cellular respiration > glycolysis > cytosolic glycolysis

Genes assigned to this bin (1):
- csav3_7g022930
